Organism: Reinekea forsetii. Proteins placed by automatic annotation (unreviewed entries).

Other members. Genes: REIFOR_02238 (A0A2K8KU38)

Pathway: nitrate reduction (assimilation) (nitrogen metabolism) in Reinekea forsetii.
